# Fatty acid biosynthesis - Enterovibrio litoreus
KEGG pathway elit00061
Organism: Enterovibrio litoreus (Prokaryotes > Bacteria > other Gammaproteobacteria > Enterovibrio)
Projected from a reference pathway through KEGG orthologs, so not all of it need apply to this organism.
Only part of this genome's gene assignments is listed here.
Class: Metabolism > Lipid metabolism

Fatty acid biosynthesis, elongation (module M00083, complete in this genome):
1) Acetyl-[acyl-carrier protein] + Malonyl-[acyl-carrier protein] => Acetoacetyl-[acp]. Acetyl-[acyl-carrier protein] + Malonyl-[acyl-carrier protein] <=> Acetoacetyl-[acp] + CO2 + Acyl-carrier protein (R04355, EC 2.3.1.179, 2.3.1.41). Catalysed by 3-oxoacyl-[acyl-carrier-protein] synthase I: fabB (AB8599_11315), AB8599_13115, AB8599_20505; 3-oxoacyl-[acyl-carrier-protein] synthase II: fabF (AB8599_09185).
2) Acetoacetyl-[acp] <=> (3R)-3-Hydroxybutanoyl-[acyl-carrier protein]. Reaction R04533.
3) (3R)-3-Hydroxybutanoyl-[acyl-carrier protein] <=> But-2-enoyl-[acyl-carrier protein]. (3R)-3-Hydroxybutanoyl-[acyl-carrier protein] <=> But-2-enoyl-[acyl-carrier protein] + H2O (R04428, EC 4.2.1.59). Catalysed by 3-hydroxyacyl-[acyl-carrier protein] dehydratase / trans-2-decenoyl-[acyl-carrier protein] isomerase: fabA (AB8599_07305).
4) But-2-enoyl-[acyl-carrier protein] <=> Butyryl-[acp]. Reaction R04429 or R04430.
5) Butyryl-[acp] + Malonyl-[acyl-carrier protein] => 3-Oxohexanoyl-[acp]. Butyryl-[acp] + Malonyl-[acyl-carrier protein] <=> 3-Oxohexanoyl-[acp] + CO2 + Acyl-carrier protein (R04952, EC 2.3.1.179, 2.3.1.41). Catalysed by 3-oxoacyl-[acyl-carrier-protein] synthase I: fabB, AB8599_13115, AB8599_20505; 3-oxoacyl-[acyl-carrier-protein] synthase II: fabF.
6) 3-Oxohexanoyl-[acp] <=> (3R)-3-Hydroxyhexanoyl-[acyl-carrier protein]. Reaction R04953.
7) (3R)-3-Hydroxyhexanoyl-[acyl-carrier protein] <=> trans-Hex-2-enoyl-[acp]. (3R)-3-Hydroxyhexanoyl-[acyl-carrier protein] <=> trans-Hex-2-enoyl-[acp] + H2O (R04954, EC 4.2.1.59). Catalysed by 3-hydroxyacyl-[acyl-carrier protein] dehydratase / trans-2-decenoyl-[acyl-carrier protein] isomerase: fabA.
8) trans-Hex-2-enoyl-[acp] <=> Hexanoyl-[acp]. Reaction R04955 or R04956.
9) Hexanoyl-[acp] + Malonyl-[acyl-carrier protein] => 3-Oxooctanoyl-[acp]. Hexanoyl-[acp] + Malonyl-[acyl-carrier protein] <=> 3-Oxooctanoyl-[acp] + CO2 + Acyl-carrier protein (R04957, EC 2.3.1.179, 2.3.1.41). Catalysed by 3-oxoacyl-[acyl-carrier-protein] synthase I: fabB, AB8599_13115, AB8599_20505; 3-oxoacyl-[acyl-carrier-protein] synthase II: fabF.
10) 3-Oxooctanoyl-[acp] <=> (3R)-3-Hydroxyoctanoyl-[acyl-carrier protein]. Reaction R04536.
11) (3R)-3-Hydroxyoctanoyl-[acyl-carrier protein] <=> trans-Oct-2-enoyl-[acp]. (3R)-3-Hydroxyoctanoyl-[acyl-carrier protein] <=> trans-Oct-2-enoyl-[acp] + H2O (R04537, EC 4.2.1.59). Catalysed by 3-hydroxyacyl-[acyl-carrier protein] dehydratase / trans-2-decenoyl-[acyl-carrier protein] isomerase: fabA.
12) trans-Oct-2-enoyl-[acp] <=> Octanoyl-[acp]. Reaction R04958 or R04959.
13) Octanoyl-[acp] + Malonyl-[acyl-carrier protein] => 3-Oxodecanoyl-[acp]. Octanoyl-[acp] + Malonyl-[acyl-carrier protein] <=> 3-Oxodecanoyl-[acp] + CO2 + Acyl-carrier protein (R04960, EC 2.3.1.179, 2.3.1.41). Catalysed by 3-oxoacyl-[acyl-carrier-protein] synthase I: fabB, AB8599_13115, AB8599_20505; 3-oxoacyl-[acyl-carrier-protein] synthase II: fabF.
14) 3-Oxodecanoyl-[acp] <=> (3R)-3-Hydroxydecanoyl-[acyl-carrier protein]. Reaction R04534.
15) (3R)-3-Hydroxydecanoyl-[acyl-carrier protein] <=> trans-Dec-2-enoyl-[acp]. (3R)-3-Hydroxydecanoyl-[acyl-carrier protein] <=> trans-Dec-2-enoyl-[acp] + H2O (R04535, EC 4.2.1.59). Catalysed by 3-hydroxyacyl-[acyl-carrier protein] dehydratase / trans-2-decenoyl-[acyl-carrier protein] isomerase: fabA.
16) trans-Dec-2-enoyl-[acp] <=> Decanoyl-[acp]. Reaction R04961 or R04962.
17) Decanoyl-[acp] + Malonyl-[acyl-carrier protein] => 3-Oxododecanoyl-[acp]. Decanoyl-[acp] + Malonyl-[acyl-carrier protein] <=> 3-Oxododecanoyl-[acp] + CO2 + Acyl-carrier protein (R04963, EC 2.3.1.179, 2.3.1.41). Catalysed by 3-oxoacyl-[acyl-carrier-protein] synthase I: fabB, AB8599_13115, AB8599_20505; 3-oxoacyl-[acyl-carrier-protein] synthase II: fabF.
18) 3-Oxododecanoyl-[acp] <=> (3R)-3-Hydroxydodecanoyl-[acyl-carrier protein]. Reaction R04964.
19) (3R)-3-Hydroxydodecanoyl-[acyl-carrier protein] <=> trans-Dodec-2-enoyl-[acp]. (3R)-3-Hydroxydodecanoyl-[acyl-carrier protein] <=> trans-Dodec-2-enoyl-[acp] + H2O (R04965, EC 4.2.1.59). Catalysed by 3-hydroxyacyl-[acyl-carrier protein] dehydratase / trans-2-decenoyl-[acyl-carrier protein] isomerase: fabA.
20) trans-Dodec-2-enoyl-[acp] <=> Dodecanoyl-[acyl-carrier protein]. Reaction R04724 or R04725.
21) Dodecanoyl-[acyl-carrier protein] + Malonyl-[acyl-carrier protein] => 3-Oxotetradecanoyl-[acp]. Dodecanoyl-[acyl-carrier protein] + Malonyl-[acyl-carrier protein] <=> 3-Oxotetradecanoyl-[acp] + CO2 + Acyl-carrier protein (R04726, EC 2.3.1.179, 2.3.1.41). Catalysed by 3-oxoacyl-[acyl-carrier-protein] synthase I: fabB, AB8599_13115, AB8599_20505; 3-oxoacyl-[acyl-carrier-protein] synthase II: fabF.
22) 3-Oxotetradecanoyl-[acp] <=> (3R)-3-Hydroxytetradecanoyl-[acyl-carrier protein]. Reaction R04566.
23) (3R)-3-Hydroxytetradecanoyl-[acyl-carrier protein] <=> trans-Tetradec-2-enoyl-[acp]. (3R)-3-Hydroxytetradecanoyl-[acyl-carrier protein] <=> trans-Tetradec-2-enoyl-[acp] + H2O (R04568, EC 4.2.1.59). Catalysed by 3-hydroxyacyl-[acyl-carrier protein] dehydratase / trans-2-decenoyl-[acyl-carrier protein] isomerase: fabA.
24) trans-Tetradec-2-enoyl-[acp] <=> Tetradecanoyl-[acp]. Reaction R04966 or R04967.
25) Tetradecanoyl-[acp] + Malonyl-[acyl-carrier protein] => 3-Oxohexadecanoyl-[acp]. Tetradecanoyl-[acp] + Malonyl-[acyl-carrier protein] <=> 3-Oxohexadecanoyl-[acp] + CO2 + Acyl-carrier protein (R04968, EC 2.3.1.179, 2.3.1.41). Catalysed by 3-oxoacyl-[acyl-carrier-protein] synthase I: fabB, AB8599_13115, AB8599_20505; 3-oxoacyl-[acyl-carrier-protein] synthase II: fabF.
26) 3-Oxohexadecanoyl-[acp] <=> (3R)-3-Hydroxypalmitoyl-[acyl-carrier protein]. Reaction R04543.
27) (3R)-3-Hydroxypalmitoyl-[acyl-carrier protein] <=> trans-Hexadec-2-enoyl-[acp]. (3R)-3-Hydroxypalmitoyl-[acyl-carrier protein] <=> trans-Hexadec-2-enoyl-[acp] + H2O (R04544, EC 4.2.1.59). Catalysed by 3-hydroxyacyl-[acyl-carrier protein] dehydratase / trans-2-decenoyl-[acyl-carrier protein] isomerase: fabA.
28) trans-Hexadec-2-enoyl-[acp] <=> Hexadecanoyl-[acp]. Reaction R04969 or R04970.

Further reactions:
  Acetyl-CoA <=> Malonyl-CoA. ATP + Acetyl-CoA + HCO3- <=> ADP + Orthophosphate + Malonyl-CoA (R00742, EC 6.4.1.2). Catalysed by acetyl-CoA carboxylase, biotin carboxylase subunit: accC (AB8599_00875); acetyl-CoA carboxylase carboxyl transferase subunit beta: accD (AB8599_11290); acetyl-CoA carboxylase biotin carboxyl carrier protein: accB (AB8599_00880).
  Acyl-[acyl-carrier protein] + Malonyl-[acyl-carrier protein] => 3-Oxoacyl-[acyl-carrier protein]. Acyl-[acyl-carrier protein] + Malonyl-[acyl-carrier protein] <=> 3-Oxoacyl-[acyl-carrier protein] + CO2 + Acyl-carrier protein (R02768, EC 2.3.1.179, 2.3.1.41). Catalysed by 3-oxoacyl-[acyl-carrier-protein] synthase I: fabB, AB8599_13115, AB8599_20505; 3-oxoacyl-[acyl-carrier-protein] synthase II: fabF.
  (3R)-3-Hydroxyacyl-[acyl-carrier protein] <=> trans-2,3-Dehydroacyl-[acyl-carrier protein]. (3R)-3-Hydroxyacyl-[acyl-carrier protein] <=> trans-2,3-Dehydroacyl-[acyl-carrier protein] + H2O (R10208, EC 4.2.1.59). Catalysed by 3-hydroxyacyl-[acyl-carrier protein] dehydratase / trans-2-decenoyl-[acyl-carrier protein] isomerase: fabA.
  Hexadecanoyl-[acp] + Malonyl-[acyl-carrier protein] => 3-Oxostearoyl-[acp]. Hexadecanoyl-[acp] + Malonyl-[acyl-carrier protein] <=> 3-Oxostearoyl-[acp] + Acyl-carrier protein + CO2 (R07762, EC 2.3.1.179, 2.3.1.41). Catalysed by 3-oxoacyl-[acyl-carrier-protein] synthase I: fabB, AB8599_13115, AB8599_20505; 3-oxoacyl-[acyl-carrier-protein] synthase II: fabF.
  trans-Dec-2-enoyl-[acp] <=> cis-Dec-3-enoyl-[acp] (R07639, EC 5.3.3.14). Catalysed by 3-hydroxyacyl-[acyl-carrier protein] dehydratase / trans-2-decenoyl-[acyl-carrier protein] isomerase: fabA.

Modules complete in this genome:
  Fatty acid biosynthesis, elongation (M00083)
